Organism: Camelina sativa

Inferred computationally, by protein orthology, from the curated rice pathway; names of forms and residue numbers follow that pathway's proteins.

Steps:

(1) Spermidine synthase
Equation: Putrescine + dc-AdoMet → MTAD + SPM
Compartment: cytosol
Catalyst: Homologues of spermidine synthase (LOC_OS06G33710.1), spermidine synthase activity (EC 2.5.1.16)
Where:
  Putrescine = 1,4-butanediammonium
  dc-AdoMet = S-adenosylmethioninaminium
  MTAD = 5'-S-methyl-5'-thioadenosine
  SPM = spermidine(3+)
  Homologues of spermidine synthase (LOC_OS06G33710.1) = any of LOC104761323, LOC104728252, LOC104725830
Follows, from another pathway: N-carbamoylputrescine amidase

Members (3): LOC104725830, LOC104728252, LOC104761323

These steps make up the pathway: Spermidine biosynthesis
Plant Reactome R-CST-1119343; GO: spermidine biosynthetic process (GO:0008295)

Parent pathway: Amine and polyamine biosynthesis